23S rRNA modification in Candidatus Peregrinibacteria bacterium

Genome GCA_016699145.1 (Other_Bacteria); 4 of 12 orthologous groups present.

- RlmE, 23S rRNA U2552 (ribose-2'-O)-methylase RlmE/FtsJ (COG0293; EC 2.1.1.166): IPG41_07165 (QQR54925.1, 212 aa)
- RlmH, 23S rRNA pseudoU1915 N3-methylase RlmH (COG1576; EC 2.1.1.177): IPG41_06380 (QQR54782.1, 153 aa)
- RlmN, 23S rRNA A2503 and tRNA A37 adenine C2-methylase RlmN (COG0820; EC 2.1.1.192): IPG41_02355 (QQR55374.1, 358 aa)
- RluA, 23S rRNA- or tRNA-specific pseudouridine synthase RluA (COG0564; EC 5.4.99.28;EC 5.4.99.29): IPG41_00915 (QQR55123.1, 299 aa), IPG41_07230 (QQR54936.1, 228 aa)
Not found in this genome: RlmF (COG3129), RlmJ (COG2961), RlmK (COG1092), RlmL (COG0116), RlmM (COG2933), RlhA (COG0826), MrnC (COG1939), YhaM (COG3481)
